Protein lipoylation via exogenous pathway in Paenibacillus oryzae

Class: Protein modification. Proteins placed by automatic annotation (unreviewed entries).

Sub-pathway: protein N(6)-(lipoyl)lysine from lipoate
Step 1 of 2: lipoate--protein ligase (EC 6.3.1.20). Genes: A7K91_18760 (A0A1A5YQY2)
  L-lysyl-[lipoyl-carrier protein] + (R)-lipoate + ATP = N(6)-[(R)-lipoyl]-L-lysyl-[lipoyl-carrier protein] + AMP + diphosphate + H(+) [RHEA:49288]
